A KEGG organism pathway
Organism: Erythrobacter mangrovi (Prokaryotes > Bacteria > Alphaproteobacteria > Erythrobacter)
Projected from a reference pathway through KEGG orthologs, so not all of it need apply to this organism.
Only part of this genome's gene assignments is listed here.

Reactions
* 3-Hydroxy-3-(4-methylpent-3-en-1-yl)glutaryl-CoA => 7-Methyl-3-oxo-6-octenoyl-CoA. 3-Hydroxy-3-(4-methylpent-3-en-1-yl)glutaryl-CoA <=> 7-Methyl-3-oxo-6-octenoyl-CoA + Acetate (R08090, EC 4.1.3.4). Catalysed by hydroxymethylglutaryl-CoA lyase: HQR01_09625.
* (2E)-5-Methylhexa-2,4-dienoyl-CoA => 3-Hydroxy-5-methylhex-4-enoyl-CoA. (2E)-5-Methylhexa-2,4-dienoyl-CoA + H2O <=> 3-Hydroxy-5-methylhex-4-enoyl-CoA (R08093, EC 4.2.1.17). Catalysed by enoyl-CoA hydratase: HQR01_12600.
* cis-2-Methyl-5-isopropylhexa-2,5-dienoyl-CoA => 3-Hydroxy-2,6-dimethyl-5-methylene-heptanoyl-CoA. cis-2-Methyl-5-isopropylhexa-2,5-dienoyl-CoA + H2O <=> 3-Hydroxy-2,6-dimethyl-5-methylene-heptanoyl-CoA (R06411, EC 4.2.1.17). Catalysed by enoyl-CoA hydratase: HQR01_12600.
* trans-2-Methyl-5-isopropylhexa-2,5-dienoyl-CoA => 3-Hydroxy-2,6-dimethyl-5-methylene-heptanoyl-CoA. trans-2-Methyl-5-isopropylhexa-2,5-dienoyl-CoA + H2O <=> 3-Hydroxy-2,6-dimethyl-5-methylene-heptanoyl-CoA (R06412, EC 4.2.1.17). Catalysed by enoyl-CoA hydratase: HQR01_12600.

This pathway is Pinene, camphor and geraniol degradation - Erythrobacter mangrovi.
KEGG pathway emv00907
Class: Metabolism > Metabolism of terpenoids and polyketides
